MapMan bin: Photosynthesis > photophosphorylation > chlororespiration > NADH dehydrogenase-like (NDH) complex > lumen subcomplex L > component PnsL5
Species: Brassica oleracea
Database: MapMan bin assignment (PLAZA 5.0)
Identifier: 1.1.8.1.4.5
Parent bin: Photosynthesis > photophosphorylation > chlororespiration > NADH dehydrogenase-like (NDH) complex > lumen subcomplex L

Genes assigned to this bin (1):
- BolC3t13184H
